Organism: Huiozyma naganishii CBS 8797. Proteins placed by automatic annotation (unreviewed entries).

Sub-pathway: dimethylallyl diphosphate from isopentenyl diphosphate
Step 1 of 1: isopentenyl-diphosphate Delta-isomerase (EC 5.3.3.2). Genes: KNAG0H01540 (KNAG_0H01540, J7RPF4)
  isopentenyl diphosphate = dimethylallyl diphosphate [RHEA:23284]

Pathway: dimethylallyl diphosphate biosynthesis (isoprenoid biosynthesis) in Huiozyma naganishii CBS 8797.
